Organism: Homo sapiens

Predicted complexes listed under this subunit:
- VPS41, TGFBRAP1, VPS11, [this subunit] [hu.MAP2]
- TECPR2, VPS41, VPS33A, VPS16, [this subunit] [hu.MAP3]
- VPS41, TGFBRAP1, VPS33A, VPS16, VPS11, [this subunit] [hu.MAP2]
- VPS41, VPS8, TGFBRAP1, VPS33A, VPS16, VPS11, [this subunit] [hu.MAP]
- TECPR2, VPS41, VPS8, TGFBRAP1, VPS33A, VPS16, VPS11, [this subunit] [hu.MAP2]
- TECPR2, VPS41, VPS8, TGFBRAP1, VPS33A, VPS39, VPS16, VPS11, [this subunit] [hu.MAP3]
- TECPR2, DNAJB5, VPS41, TGFBRAP1, VPS33A, VPS39, VPS16, VPS11, [this subunit] [hu.MAP3]
- TECPR2, DNAJB5, VPS41, TGFBRAP1, VPS33A, VPS39, GGTLC1, VPS16, VPS11, CACYBP, [this subunit] [hu.MAP3]
- TECPR2, DNAJB5, IL1R1, VPS41, TGFBRAP1, VPS33A, VPS39, GGTLC1, VPS16, VPS11, CACYBP, [this subunit] [hu.MAP3]

Subunit: VPS18